# Ascorbate and aldarate metabolism - Hydrogenibacillus sp. N12
KEGG pathway hyi00053
Organism: Hydrogenibacillus sp. N12 (Prokaryotes > Bacteria > Bacilli > Hydrogenibacillus)
Genes are placed on KEGG's reference pathway by orthology. The organism may not use every step.
Class: Metabolism > Carbohydrate metabolism

[UDP-GlcA/GalA biosynthesis, UDP-Glc => UDP-GlcA => UDP-GalA (module M00999, complete in this genome)]
Step 1: UDP-glucose => UDP-glucuronate. UDP-glucose + H2O + 2 NAD+ <=> UDP-glucuronate + 2 NADH + 2 H+ (R00286, EC 1.1.1.22). Catalysed by UDPglucose 6-dehydrogenase: K2M58_11605, K2M58_11695.
Step 2: UDP-glucuronate <=> UDP-D-galacturonate (R01385, EC 5.1.3.6). Catalysed by UDP-glucuronate 4-epimerase: K2M58_11600, K2M58_11690.

[Further reactions]
  Ascorbate => L-Ascorbate 6-phosphate. Protein N(pi)-phospho-L-histidine + Ascorbate <=> Protein histidine + L-Ascorbate 6-phosphate (R07671, EC 2.7.1.194). Catalysed by ascorbate PTS system EIIB component: K2M58_03935, K2M58_07445; ascorbate PTS system EIIC component: K2M58_03940, K2M58_07440.
  D-Glucuronolactone <=> D-Glucarate. D-Glucuronolactone + NAD+ + 2 H2O <=> D-Glucarate + NADH + H+ (R02957, EC 1.2.1.3). Catalysed by aldehyde dehydrogenase (NAD+): K2M58_06285.
  2,5-Dioxopentanoate <=> 2-Oxoglutarate. 2,5-Dioxopentanoate + NADP+ + H2O <=> 2-Oxoglutarate + NADPH + H+ (R00264, EC 1.2.1.3). Catalysed by aldehyde dehydrogenase (NAD+): K2M58_06285.

[Modules complete in this genome]
  UDP-GlcA/GalA biosynthesis, UDP-Glc => UDP-GlcA => UDP-GalA (M00999)
